Organism: Pseudidiomarina donghaiensis. Proteins placed by automatic annotation (unreviewed entries).

Sub-pathway: (R)-lactate from methylglyoxal
Step 1 of 2: lactoylglutathione lyase (EC 4.4.1.5). Genes: gloA (CWE24_04030, A0A432XLU6)
  (R)-S-lactoylglutathione = methylglyoxal + glutathione [RHEA:19069]
Step 2 of 2: hydroxyacylglutathione hydrolase (EC 3.1.2.6). Genes: gloB (CWE24_10425, A0A432XEF0)
  an S-(2-hydroxyacyl)glutathione + H2O = a 2-hydroxy carboxylate + glutathione + H(+) [RHEA:21864]

Pathway: methylglyoxal degradation (secondary metabolite metabolism) in Pseudidiomarina donghaiensis.
